One subsystem of EMBL GEMs Bacillus halmapalus DSM 8723, a genome-scale metabolic model of Bacillus halmapalus DSM 8723: 6 reactions and 7 genes.
The model file names no subsystems; reactions are grouped by the subsystem or pathway that their identifiers have in BiGG, VMH, KEGG or MetaCyc, so a group may be only a fragment of its pathway.

1. Acetyl CoA C acyltransferase  decanoyl CoA, EC 2.3.1.16
   Acetyl-CoA + Decanoyl CoA <-> 3-Oxododecanoyl-CoA + CoA  (cytosol)
   Genes: WP_078379075.1

2. Acetyl CoA C acyltransferase  dodecanoyl CoA
   Acetyl-CoA + Dodecanoyl CoA n C120CoA <-> 3-Oxotetradecanoyl-CoA + CoA  (cytosol)
   Genes: WP_078379075.1

3. Acyl CoA dehydrogenase  2 methylbutnoyl CoA, EC 1.3.99.2
   O2 + 2 2-Methylbutanoyl-CoA -> 2 H2O + 2 Trans-2-Methylbut-2-enoyl-CoA  (cytosol)
   Genes: WP_078379076.1 or WP_078379670.1 or WP_078381110.1

4. Acyl CoA dehydrogenase  decanoyl CoA, EC 1.1.1, 1.3.99.3
   NAD+ + Decanoyl CoA <-> Trans-Dec-2-enoyl-CoA + H+ + NADH  (cytosol)
   Genes: WP_078378588.1 or WP_078378589.1

5. Acyl CoA dehydrogenase  dodecanoyl CoA
   NAD+ + Dodecanoyl CoA n C120CoA <-> H+ + NADH + Trans Dodec 2 enoyl CoA  (cytosol)
   Genes: WP_078378588.1 or WP_078378589.1

6. 3 hydroxyacyl CoA dehydrogenase
   NAD+ + 3-Hydroxy-2-methylpropanoate -> H+ + NADH + S Methylmalonate semialdehyde  (cytosol)
   Genes: WP_078379074.1

Genes: WP_078379075.1, WP_078379076.1, WP_078379670.1, WP_078381110.1, WP_078378588.1, WP_078378589.1, WP_078379074.1

Subsystem: Lipids